L-leucine biosynthesis in Helicobacter marmotae

Class: Amino-acid biosynthesis. Proteins placed by automatic annotation (unreviewed entries).

Sub-pathway: L-leucine from 3-methyl-2-oxobutanoate
Step 1 of 4: 2-isopropylmalate synthase (EC 2.3.3.13). Genes: leuA (CQA63_06840, A0A3D8I2Y8)
  3-methyl-2-oxobutanoate + acetyl-CoA + H2O = (2S)-2-isopropylmalate + CoA + H(+) [RHEA:21524]
Step 2 of 4: 3-isopropylmalate dehydratase (EC 4.2.1.33). Genes: leuD (CQA63_06850, A0A3D8I2W6), leuC (CQA63_06845, A0A3D8I2X0)
  (2R,3S)-3-isopropylmalate = (2S)-2-isopropylmalate [RHEA:32287]
Step 3 of 4: 3-isopropylmalate dehydrogenase (EC 1.1.1.85). Genes: leuB (CQA63_06855, A0A3D8I2U1)
  (2R,3S)-3-isopropylmalate + NAD(+) = 4-methyl-2-oxopentanoate + CO2 + NADH [RHEA:32271]
Step 4 of 4: branched-chain-amino-acid transaminase (EC 2.6.1.42). Genes: ilvE (CQA63_05230, A0A3D8I3V5)
  L-isoleucine + 2-oxoglutarate = (S)-3-methyl-2-oxopentanoate + L-glutamate [RHEA:24801]
  L-valine + 2-oxoglutarate = 3-methyl-2-oxobutanoate + L-glutamate [RHEA:24813]
  L-leucine + 2-oxoglutarate = 4-methyl-2-oxopentanoate + L-glutamate [RHEA:18321]
